Photosynthesis > photophosphorylation > cytochrome b6/f complex > assembly > CCB cytochrome b6 maturation system (system IV) > assembly factor (CCB1)
Triticum turgidum, MapMan bin assignment (PLAZA 5.0)

Identifier: 1.1.2.9.1.1
Parent bin: Photosynthesis > photophosphorylation > cytochrome b6/f complex > assembly > CCB cytochrome b6 maturation system (system IV)

Genes assigned to this bin (3):
- TRITD1Av1G211210
- TRITD3Av1G267850
- TRITD3Bv1G262520
